UMP biosynthesis via de novo pathway in Streptomyces morookaense

Class: Pyrimidine metabolism. Proteins placed by automatic annotation (unreviewed entries).

Sub-pathway: (S)-dihydroorotate from bicarbonate
Step 1 of 3: carbamoyl-phosphate synthase (glutamine-hydrolyzing) (EC 6.3.5.5); glutaminase (EC 3.5.1.2). Genes: carA (HG542_24265, A0A7Y7E9S9)
  hydrogencarbonate + L-glutamine + 2 ATP + H2O = carbamoyl phosphate + L-glutamate + 2 ADP + phosphate + 2 H(+) [RHEA:18633]
  L-glutamine + H2O = L-glutamate + NH4(+) [RHEA:15889]
Step 1 of 3: carbamoyl-phosphate synthase (glutamine-hydrolyzing) (EC 6.3.5.5); carbamoyl-phosphate synthase (ammonia) (EC 6.3.4.16). Genes: carB (HG542_24270, A0A7Y7E972)
  hydrogencarbonate + L-glutamine + 2 ATP + H2O = carbamoyl phosphate + L-glutamate + 2 ADP + phosphate + 2 H(+) [RHEA:18633]
  hydrogencarbonate + NH4(+) + 2 ATP = carbamoyl phosphate + 2 ADP + phosphate + 2 H(+) [RHEA:18029]
Step 2 of 3: aspartate carbamoyltransferase (EC 2.1.3.2). Genes: pyrB (HG542_24250, A0A7Y7E9R4)
  carbamoyl phosphate + L-aspartate = N-carbamoyl-L-aspartate + phosphate + H(+) [RHEA:20013]
Step 3 of 3: dihydroorotase (EC 3.5.2.3). Genes: pyrC (HG542_24255, A0A7Y7E961)
  (S)-dihydroorotate + H2O = N-carbamoyl-L-aspartate + H(+) [RHEA:24296]

Sub-pathway: orotate from (S)-dihydroorotate (quinone route)
Step 1 of 1: dihydroorotate dehydrogenase (quinone) (EC 1.3.5.2). Genes: pyrD (HG542_24275, A0A7Y7B875)
  (S)-dihydroorotate + a quinone = orotate + a quinol [RHEA:30187]

Sub-pathway: UMP from orotate
Step 1 of 2: orotate phosphoribosyltransferase (EC 2.4.2.10). Genes: pyrE (HG542_04475, A0A7Y7E5H6)
  orotidine 5'-phosphate + diphosphate = orotate + 5-phospho-alpha-D-ribose 1-diphosphate [RHEA:10380]
Step 2 of 2: orotidine-5'-phosphate decarboxylase (EC 4.1.1.23). Genes: pyrF (HG542_24280, A0A7Y7B827)
  orotidine 5'-phosphate + H(+) = UMP + CO2 [RHEA:11596]
